XMP biosynthesis via de novo pathway in Luteimonas aestuarii

Class: Purine metabolism. Proteins placed by automatic annotation (unreviewed entries).

Sub-pathway: XMP from IMP
Step 1 of 1: IMP dehydrogenase (EC 1.1.1.205). Genes: guaB (E2F46_10535, A0A4R5TQ19)
  IMP + NAD(+) + H2O = XMP + NADH + H(+) [RHEA:11708]
